Target: BTF3
Organism: Homo sapiens
Evidence: text mining, prediction, high-throughput screens or automatic expansion of pathway diagrams; not curated as such by hand
Identifier: P20290
Protein name: Transcription factor BTF3

Text-mined or predicted regulation:
Transcription factors without a cited paper, each regulates transcription of BTF3: BRF2, ZFX [ReMap, DoRothEA confidence D]; CTCF, E2F1, EGR1, ETS1, FOS, FOXA1, GATA3, MITF, PRDM14, SOX2, SPI1, STAT1, TFAP2C [PAZAR, DoRothEA confidence D]; NRF1 [ENCODE-proximal]